Lipoprotein biosynthesis (signal peptide cleavage) in Longimicrobium terrae

Class: Protein modification. Proteins placed by automatic annotation (unreviewed entries).

Other members. Genes: lspA (HNQ61_001209, A0A841GVQ7), lspA (HNQ61_004512, A0A841H4E6)
